9646 (GEMsforTrophicLevels): Ascorbate and aldarate metabolism
Organism: Ailuropoda melanoleuca
16 reactions and 12 genes.

1. HMR_6393
   hydroxide + monodehydroascorbate -> dehydroascorbic acid + H2O  (cytosol)
   Evidence: PMID 11160563

2. HMR_6394, EC 1.8.5.-
   ascorbate + lipoic acid <-> dehydroascorbic acid + dihydrolipoate  (cytosol)
   Evidence: PMID 11160563

3. HMR_6396
   dehydroascorbic acid + H+ + NADPH -> ascorbate + NADP+  (cytosol)
   Genes: GLRX2 or GLRX

4. HMR_8619
   ascorbate + 2 H+ + 2 O2- -> dehydroascorbic acid + 2 H2O2  (cytosol)

5. HMR_8620
   dehydroascorbic acid + 2 GSH -> ascorbate + GSSG  (cytosol)

6. HMR_8621
   dehydroascorbic acid + H2O -> 2,3-diketo-L-gulonate  (cytosol)

7. HMR_8622
   2,3-diketo-L-gulonate + H2O -> CO2 + L-lyxonate  (cytosol)

8. HMR_8623
   2,3-diketo-L-gulonate + H2O -> CO2 + L-xylonate  (cytosol)

9. HMR_8624
   2,3-diketo-L-gulonate + H2O2 -> 2 H+ + oxalate + threonate  (cytosol)

10. HMR_8625
   2,3-diketo-L-gulonate + H2O -> H+ + L-erythrulose + oxalate  (cytosol)

11. HMR_6405, EC 3.1.1.13
   H2O + lipoyllysine <-> lipoic acid + lysine  (cytosol)
   Genes: LIPA or CEL
   Evidence: PMID 2502979

12. HMR_8345
   D-glucurono-6,3-lactone + H2O <-> glucuronate + H+  (endoplasmic reticulum)

13. HMR_8346
   H2O + L-gulono-1,4-lactone <-> H+ + L-gulonate  (endoplasmic reticulum)
   Genes: RGN

14. HMR_8348
   D-glucurono-6,3-lactone + H+ + NADPH <-> L-gulono-1,4-lactone + NADP+  (cytosol)

15. L-gulono-1,4-lactone:oxygen 2-oxidoreductase, EC 1.1.3.8
   L-gulono-1,4-lactone + O2 <-> H2O2 + L-xylo-Hexulonolactone  (cytosol)

16. HMR_8349, EC 1.2.1.3
   D-glucurono-6,3-lactone + 2 H2O + NAD+ -> D-glucarate + 3 H+ + NADH  (cytosol)
   Genes: ALDH9A1 or ENSAMEG00000009317 or ALDH7A1 or ALDH2 or ALDH1B1 or ENSAMEG00000025961 or ENSAMEG00000030745